EMBL GEMs Lutispora thermophila DSM 19022: Amino acids and related molecules
Organism: Lutispora thermophila DSM 19022
9 reactions and 7 genes.
The model file names no subsystems; reactions are grouped by the subsystem or pathway that their identifiers have in BiGG, VMH, KEGG or MetaCyc, so a group may be only a fragment of its pathway.

1. D alanyl aminopeptidase, EC 3.4.13.22
   D-Alanyl-D-alanine + H2O -> 2 D-Alanine  (extracellular space)
   Genes: WP_073023996.1

2. Imidazole glycerol 3 phosphate synthase, EC 2.4.2.-, 4.1.3.-, 4.3.2.
   L-Glutamine + 5-[(5-phospho-1-deoxyribulos-1-ylamino)methylideneamino]-1-(5-phosphoribosyl)imidazole-4-carboxamide -> 5-Amino-1-(5-Phospho-D-ribosyl)imidazole-4-carboxamide + D-erythro-1-(Imidazol-4-yl)glycerol 3-phosphate + L-Glutamate + 2 H+  (cytosol)
   Genes: WP_073026026.1

3. Histidinol phosphate transaminase, EC 2.6.1.9
   L-Glutamate + 3-(Imidazol-4-yl)-2-oxopropyl phosphate -> 2-Oxoglutarate + H+ + L-Histidinol phosphate  (cytosol)
   Genes: WP_073026022.1 or WP_073026024.1

4. Ornithine transacetylase, EC 2.3.1.35
   N2-Acetyl-L-ornithine + L-Glutamate <-> N-Acetyl-L-glutamate + L Ornithine  (cytosol)

5. Ornithine carbamoyltransferase, EC 2.1.3.3
   Carbamoyl phosphate + L Ornithine <-> L-Citrulline + H+ + Phosphate  (cytosol)

6. Imidazolonepropionase, EC 3.5.2, 3.5.2.7
   H2O + 4-Imidazolone-5-propanoate -> N-Formimidoyl-L-glutamate  (cytosol)
   Genes: WP_073024643.1

7. Phosphoribosyl AMP cyclohydrolase, EC 3.5.4.19
   H+ + H2O + 1-(5-Phosphoribosyl)-AMP -> 1-(5-Phosphoribosyl)-5-[(5-phosphoribosylamino)methylideneamino]imidazole-4-carboxamide  (cytosol)
   Genes: WP_073026027.1

8. 5 deoxyribos 5 ylhomocysteinase, EC 4.4.1.21
   H2O + S-Ribosyl-L-homocysteine -> L-Homocysteine + D-Ribose  (cytosol)

9. Tryptophanase  L cysteine, EC 4.4.1.1, 4.4.1.28, 4.4.1.8
   L-Cysteine + H2O -> H+ + Hydrogen sulfide + Ammonium + Pyruvate  (cytosol)
   Genes: WP_073025113.1